Propanoate metabolism in Mycobacterium acapulcensis CSURP1424
Subsystem of EMBL GEMs Mycobacterium acapulcensis CSURP1424, a genome-scale metabolic model of Mycobacterium acapulcensis CSURP1424. It holds 3 reactions and 9 genes.
The model file names no subsystems; reactions are grouped by the subsystem or pathway that their identifiers have in BiGG, VMH, KEGG or MetaCyc, so a group may be only a fragment of its pathway.

reaction | equation | compartment | EC | gene rule | PMID
ACS2: Acetyl-CoA synthase (propionate) | ATP + CoA + Propionate (n-C3:0) => AMP + Propanoyl-CoA + Diphosphate | cytosol | 6.2.1.17 | WP_064419250.1 or WP_066807880.1 | -
PPCOAC: Propionyl-CoA carboxylase | ATP + Bicarbonate + Propanoyl-CoA => ADP + H+ + (S)-Methylmalonyl-CoA + Phosphate | cytosol | 6.4.1.3 | WP_064417645.1 or (WP_064417298.1 and WP_064426392.1) or (WP_064419673.1 and WP_066807854.1) or (WP_064426392.1 and WP_066807854.1) or (WP_066808278.1 and WP_066808460.1) | -
MMTSAO: (S)-Methylmalonate semialdehyde:NAD+ oxidoreductase (CoA-propanoylating) | CoA + NAD+ + (S)-Methylmalonate semialdehyde => CO2 + NADH + Propanoyl-CoA | cytosol | 1.2.1.27 | - | -

Genes: WP_064419250.1, WP_066807880.1, WP_064417645.1, WP_064417298.1, WP_064426392.1, WP_064419673.1, WP_066807854.1, WP_066808278.1, WP_066808460.1